# beta-Lactam resistance - Mycolicibacterium brumae
KEGG pathway mbrm01501
Organism: Mycolicibacterium brumae (Prokaryotes > Bacteria > Actinomycetota > Mycolicibacterium)
Genes are placed on KEGG's reference pathway by orthology. The organism may not use every step.
Only part of this genome's gene assignments is listed here.
Class: Human Diseases > Drug resistance: antimicrobial

Interactions and regulation (reference wiring, genes placed by orthology)
- bla inhibits beta-Lactam antibiotics.

Genes
- L2Z93_003616: glycoside hydrolase family 3 protein [K01207; EC 3.2.1.52]
- bla (L2Z93_002401): beta-lactamase class A [K17836; EC 3.5.2.6]

Modules complete in this genome
- beta-Lactam resistance, Bla system (M00627)
